Pathway: beta-Alanine metabolism - Streptomyces liangshanensis
KEGG pathway slia00410
Organism: Streptomyces liangshanensis (Prokaryotes > Bacteria > Actinomycetota > Streptomyces)
Derived from the reference map by orthology, which does not show that the pathway is active here.
Class: Metabolism > Metabolism of other amino acids

## Reactions
- Propanoyl-CoA <=> Propenoyl-CoA. Electron-transferring flavoprotein + Propanoyl-CoA <=> Reduced electron-transferring flavoprotein + Propenoyl-CoA (R04432, EC 1.3.8.1). Catalysed by butyryl-CoA dehydrogenase: HA039_09765.
- Propanoyl-CoA <=> Propenoyl-CoA. Propanoyl-CoA + Oxygen <=> Propenoyl-CoA + Hydrogen peroxide (R12356, EC 1.3.3.6). Catalysed by acyl-CoA oxidase: HA039_14535.
- Propenoyl-CoA <=> 3-Hydroxypropionyl-CoA. 3-Hydroxypropionyl-CoA <=> Propenoyl-CoA + H2O (R03045, EC 4.2.1.17). Catalysed by enoyl-CoA hydratase: HA039_09820; 3-hydroxyacyl-CoA dehydrogenase / enoyl-CoA hydratase / 3-hydroxybutyryl-CoA epimerase: HA039_04450.
- 3-Oxopropanoate => Acetyl-CoA. 3-Oxopropanoate + CoA + NAD+ <=> Acetyl-CoA + CO2 + NADH + H+ (R00705, EC 1.2.1.18, 1.2.1.27). Catalysed by malonate-semialdehyde dehydrogenase (acetylating) / methylmalonate-semialdehyde dehydrogenase: HA039_22925.
- 3-Oxopropanoate => Acetyl-CoA. 3-Oxopropanoate + CoA + NADP+ <=> Acetyl-CoA + CO2 + NADPH + H+ (R00706, EC 1.2.1.18). Catalysed by malonate-semialdehyde dehydrogenase (acetylating) / methylmalonate-semialdehyde dehydrogenase: HA039_22925.
- beta-Alanine <=> 3-Oxopropanoate. beta-Alanine + 2-Oxoglutarate <=> 3-Oxopropanoate + L-Glutamate (R00908, EC 2.6.1.19, 2.6.1.55). Catalysed by 4-aminobutyrate aminotransferase: HA039_05595; 4-aminobutyrate aminotransferase / (S)-3-amino-2-methylpropionate transaminase / 5-aminovalerate transaminase: gabT (HA039_08825); taurine---2-oxoglutarate transaminase: HA039_15430.
- beta-Alanine => Pantothenate. ATP + (R)-Pantoate + beta-Alanine <=> AMP + Diphosphate + Pantothenate (R02473, EC 6.3.2.1). Catalysed by pantoate--beta-alanine ligase: HA039_14665.
- L-Aspartate => beta-Alanine. L-Aspartate <=> beta-Alanine + CO2 (R00489, EC 4.1.1.15). Catalysed by glutamate decarboxylase: HA039_14800.
- 5,6-Dihydrouracil <=> 3-Ureidopropionate. 5,6-Dihydrouracil + H2O <=> 3-Ureidopropionate (R02269, EC 3.5.2.2). Catalysed by dihydropyrimidinase: hydA (HA039_05590).
- 3-Ureidopropionate <=> beta-Alanine. 3-Ureidopropionate + H2O <=> beta-Alanine + CO2 + Ammonia (R00905, EC 3.5.1.6). Catalysed by beta-ureidopropionase: HA039_05600; beta-ureidopropionase / N-carbamoyl-L-amino-acid hydrolase: HA039_21310.
- 3-Aminopropanal => beta-Alanine. 3-Aminopropanal + NAD+ + H2O <=> beta-Alanine + NADH + H+ (R00904, EC 1.2.1.3). Catalysed by aldehyde dehydrogenase (NAD+): HA039_12305, HA039_14820, HA039_27515.
- 4-Aminobutyraldehyde => 4-Aminobutanoate. 4-Aminobutyraldehyde + NAD+ + H2O <=> 4-Aminobutanoate + NADH + H+ (R02549, EC 1.2.1.3). Catalysed by aldehyde dehydrogenase (NAD+): HA039_12305, HA039_14820, HA039_27515.
- 1,3-Diaminopropane => 3-Aminopropanal. 1,3-Diaminopropane + Oxygen + H2O <=> 3-Aminopropanal + Ammonia + Hydrogen peroxide (R03139, EC 1.4.3.21). Catalysed by primary-amine oxidase: HA039_03345.
